Putrescine degradation in Climacteris rufus

Class: Amine and polyamine degradation. Proteins placed by automatic annotation (unreviewed entries).

Sub-pathway: N-acetylputrescine from putrescine
Step 1 of 1: diamine N-acetyltransferase (EC 2.3.1.57). Genes: Sat1 (CLIRUF_R13761, A0A7K6Q886)
  an alkane-alpha,omega-diamine + acetyl-CoA = an N-acetylalkane-alpha,omega-diamine + CoA + H(+) [RHEA:11116]
  spermidine + acetyl-CoA = N(1)-acetylspermidine + CoA + H(+) [RHEA:28150]
  spermine + acetyl-CoA = N(1)-acetylspermine + CoA + H(+) [RHEA:33099]
